Osmoregulated periplasmic glucan (OPG) biosynthesis in Rhodospira trueperi

Class: Glycan metabolism. Proteins placed by automatic annotation (unreviewed entries).

Other members. Genes: SAMN05421720_10433 (A0A1G7ANY6)
